Pathway: Carbon fixation pathways in prokaryotes - Arcanobacterium pinnipediorum
KEGG pathway apii00720
Organism: Arcanobacterium pinnipediorum (Prokaryotes > Bacteria > Actinomycetota > Arcanobacterium)
Derived from the reference map by orthology, which does not show that the pathway is active here.
Class: Metabolism > Energy metabolism

Carbon fixation is an important pathway for autotrophs living in various environments. Plants and cyanobacteria fix CO2 as organic compounds using solar energy mainly by the reductive pentose phosphate cycle (also called Calvin cycle, Calvin-Benson cycle, or Calvin-Benson-Bassham cycle). There are, at least, five additional carbon fixation pathways known to exist in autotrophic bacteria and archaea, which differ in reducing compounds, energy source, and oxygen sensitivity of enzymes. (i) The reductive citric acid cycle (Arnon-Buchanan cycle) is found in microaerophiles and anaerobes, such as green sulfur bacteria. In one complete turn of this cycle, four molecules of CO2 are fixed by the enzymes that are sensitive to oxygen, resulting in the production of one molecule of oxaloacetate, which is itself an intermediate of the cycle. (ii) The reductive acetyl-CoA pathway (Wood-Ljungdahl pathway) is found in strictly anaerobic bacteria and archaea (Proteobacteria, Planctomycetes, Spirochaetes, and Euryarchaeota), some of which are methane-forming. A bifunctional enzyme, carbon monoxide dehydrogenase/acetyl-CoA synthase, catalyzes the reactions from CO2 to CO and from CO2 to a methyl group, and then to generate acetyl-CoA. (iii) The 3-hydroxypropionate bicycle is found in some green non-sulphur bacteria of the family Chloroflexaceae. In one complete turn of this bicycle, three molecules of bicarbonate are converted into one molecule of pyruvate. In addition, this bicycle provides the secondary benefit of useful intermediates for biosynthesis: acetyl-CoA, glyoxylate, and succinyl-CoA. (iv) The hydroxypropionate-hydroxybutyrate cycle is found in aerobic Crenarchaeota, Acidianus, Metallosphaera, and Sulfolobales. Some of the intermediates and the carboxylation reactions are the same as in the 3-hydroxypropionate bicycle. One complete turn of this cycle generates two molecules of acetyl-CoA, one of which is reutilized in the the cycle and the other is removed for cell material biosynthesis. (v) The dicarboxylate-hydroxybutyrate cycle was named after its intermediates: succinate (a kind of dicarboxylate) and hydroxybutyrate. This cycle has been found only in Ignicoccus hospitals, a strictly anaerobic hyperthermophilic archaea. Recent genome study suggests that this cycle may exist in Desulfurococcales (to which Ignicoccus belongs) and Thermoproteales (a taxon close to the origin of archaea). The first half of the cycle, from acetyl-CoA to succinate-CoA, corresponds to the reductive citric acid cycle and the latter half of the cycle, from succinate-CoA to two molecules of acetyl-CoA, corresponds to the hydroxypropionate-hydroxybutyrate cycle.

Phosphate acetyltransferase-acetate kinase pathway, acetyl-CoA => acetate (module M00579, complete in this genome):
(1) Acetyl-CoA <=> Acetyl phosphate. Acetyl-CoA + Orthophosphate <=> CoA + Acetyl phosphate (R00230, EC 2.3.1.8). Catalysed by phosphate acetyltransferase: pta (NG665_06515).
(2) Acetyl phosphate <=> Acetate. ATP + Acetate <=> ADP + Acetyl phosphate (R00315, EC 2.7.2.1). Catalysed by acetate kinase: NG665_06520.

Reductive citrate cycle (Arnon-Buchanan cycle) (module M00173, partly present):
(1) Acetyl-CoA => Pyruvate. Reaction R01196 or R10866. No gene is listed for this step.
(2) Pyruvate => Phosphoenolpyruvate. ATP + Pyruvate + Orthophosphate <=> AMP + Phosphoenolpyruvate + Diphosphate (R00206, EC 2.7.9.1). Catalysed by pyruvate, orthophosphate dikinase: ppdK (NG665_01005).
(3) Phosphoenolpyruvate => Oxaloacetate. Reaction R00345. No gene is listed for this step.
(4) Oxaloacetate => (S)-Malate. (S)-Malate + NAD+ <=> Oxaloacetate + NADH + H+ (R00342, EC 1.1.1.37). Catalysed by malate dehydrogenase: NG665_06260.
(5) (S)-Malate <=> Fumarate. (S)-Malate <=> Fumarate + H2O (R01082, EC 4.2.1.2). Catalysed by fumarate hydratase, class II: NG665_06535.
(6) Fumarate <=> Succinate. Quinone + Succinate <=> Hydroquinone + Fumarate (R02164, EC 1.3.5.1). Catalysed by succinate dehydrogenase flavoprotein subunit: NG665_06585; succinate dehydrogenase iron-sulfur subunit: NG665_06580; succinate dehydrogenase cytochrome b subunit: NG665_06590.
(7) Succinate => Succinyl-CoA. ATP + Succinate + CoA <=> ADP + Orthophosphate + Succinyl-CoA (R00405, EC 6.2.1.5). Catalysed by succinyl-CoA synthetase alpha subunit: sucD (NG665_06295); succinyl-CoA synthetase beta subunit: sucC (NG665_06300).
(8) Succinyl-CoA => 2-Oxoglutarate. Reaction R01197. No gene is listed for this step.
(9) 2-Oxoglutarate => Isocitrate. Isocitrate + NADP+ <=> 2-Oxoglutarate + CO2 + NADPH + H+ (R00267, EC 1.1.1.42). Catalysed by isocitrate dehydrogenase: NG665_07135.
(10) Isocitrate => cis-Aconitate. Isocitrate <=> cis-Aconitate + H2O (R01900, EC 4.2.1.3). Catalysed by aconitate hydratase A / 2-methylisocitrate dehydratase: acnA (NG665_03990).
(11) cis-Aconitate => Citrate. Citrate <=> cis-Aconitate + H2O (R01325, EC 4.2.1.3). Catalysed by aconitate hydratase A / 2-methylisocitrate dehydratase: acnA.
(12) Citrate => (3S)-Citryl-CoA. Reaction R01322. No gene is listed for this step.
(13) (3S)-Citryl-CoA => Oxaloacetate + Acetyl-CoA. Reaction R00354. No gene is listed for this step.

Further reactions:
* Formate + Tetrahydrofolate => 10-Formyltetrahydrofolate. Tetrahydrofolate + Formate + ATP <=> ADP + Orthophosphate + 10-Formyltetrahydrofolate (R00943, EC 6.3.4.3). Catalysed by formate--tetrahydrofolate ligase: NG665_03980.
* 10-Formyltetrahydrofolate => 5,10-Methenyltetrahydrofolate. 5,10-Methenyltetrahydrofolate + H2O <=> 10-Formyltetrahydrofolate + H+ (R01655, EC 3.5.4.9). Catalysed by methylenetetrahydrofolate dehydrogenase (NADP+) / methenyltetrahydrofolate cyclohydrolase: NG665_06220.
* 5,10-Methenyltetrahydrofolate => 5,10-Methylenetetrahydrofolate. 5,10-Methylenetetrahydrofolate + NADP+ <=> 5,10-Methenyltetrahydrofolate + NADPH (R01220, EC 1.5.1.5). Catalysed by methylenetetrahydrofolate dehydrogenase (NADP+) / methenyltetrahydrofolate cyclohydrolase: NG665_06220.

Modules complete in this genome:
* Phosphate acetyltransferase-acetate kinase pathway, acetyl-CoA => acetate (M00579)
